Molybdopterin biosynthesis in Coprinopsis cinerea okayama7#130

Class: Cofactor biosynthesis. Proteins placed by automatic annotation (unreviewed entries).

Member: molybdopterin synthase (EC 2.8.1.12). Genes: CC1G_13486 (A8N1D2)
  2 [molybdopterin-synthase sulfur-carrier protein]-C-terminal-Gly-aminoethanethioate + cyclic pyranopterin phosphate + H2O = molybdopterin + 2 [molybdopterin-synthase sulfur-carrier protein]-C-terminal Gly-Gly + 2 H(+) [RHEA:26333]
Member: molybdopterin molybdotransferase (EC 2.10.1.1); molybdopterin adenylyltransferase (EC 2.7.7.75). Genes: CC1G_14712 (D6RN01)
  adenylyl-molybdopterin + molybdate = Mo-molybdopterin + AMP + H(+) [RHEA:35047]
  molybdopterin + ATP + H(+) = adenylyl-molybdopterin + diphosphate [RHEA:31331]
Member: cyclic pyranopterin monophosphate synthase (EC 4.6.1.17); GTP 3',8-cyclase (EC 4.1.99.22). Genes: CC1G_13713 (D6RK51)
  (8S)-3',8-cyclo-7,8-dihydroguanosine 5'-triphosphate = cyclic pyranopterin phosphate + diphosphate [RHEA:49580]
  GTP + AH2 + S-adenosyl-L-methionine = (8S)-3',8-cyclo-7,8-dihydroguanosine 5'-triphosphate + 5'-deoxyadenosine + L-methionine + A + H(+) [RHEA:49576]
Other members. Genes: CC1G_14412 (D6RM23)
